MapMan bin: Protein biosynthesis > organelle machinery > plastidial ribosome > small ribosomal subunit proteome > component psRPS8
Species: Medicago truncatula
Database: MapMan bin assignment (PLAZA 5.0)
Identifier: 17.7.2.2.8
Parent bin: Protein biosynthesis > organelle machinery > plastidial ribosome > small ribosomal subunit proteome

Genes assigned to this bin (2):
- Medtr4g059910
- Medtr4g034810
